Organism: Anthoceros agrestis
Source: MapMan bin assignment (PLAZA 5.0)

Genes assigned to this bin (1):
- AagrBONN_evm.TU.Sc2ySwM_228.5538

MapMan bin: Cell cycle organisation > cytokinesis > preprophase microtubule organization > TON1-TRM-PP2A (TTP) preprophase band formation complex > PP2A-phosphatase regulatory component TON2/FASS
Identifier: 13.4.1.2.5
Parent bin: Cell cycle organisation > cytokinesis > preprophase microtubule organization > TON1-TRM-PP2A (TTP) preprophase band formation complex
